Pentose phosphate pathway in Rhodobacter ferrooxidans

Class: Carbohydrate degradation. Proteins placed by automatic annotation (unreviewed entries).

Sub-pathway: D-ribose 5-phosphate from D-ribulose 5-phosphate (non-oxidative stage)
Step 1 of 1: ribose-5-phosphate isomerase (EC 5.3.1.6). Genes: rpiA (Rsw2DRAFT_1457, C8S079)
  aldehydo-D-ribose 5-phosphate = D-ribulose 5-phosphate [RHEA:14657]

Sub-pathway: D-glyceraldehyde 3-phosphate and beta-D-fructose 6-phosphate from D-ribose 5-phosphate and D-xylulose 5-phosphate (non-oxidative stage)
Step 2 of 3: transaldolase (EC 2.2.1.2). Genes: tal (Rsw2DRAFT_2640, C8S3L2)
  D-sedoheptulose 7-phosphate + D-glyceraldehyde 3-phosphate = D-erythrose 4-phosphate + beta-D-fructose 6-phosphate [RHEA:17053]

Sub-pathway: D-ribulose 5-phosphate from D-glucose 6-phosphate (oxidative stage)
Step 1 of 3: glucose-6-phosphate dehydrogenase (NADP(+)) (EC 1.1.1.49); glucose-6-phosphate dehydrogenase [NAD(P)(+)] (EC 1.1.1.363). Genes: zwf (Rsw2DRAFT_3235, C8S5A6)
  D-glucose 6-phosphate + NADP(+) = 6-phospho-D-glucono-1,5-lactone + NADPH + H(+) [RHEA:15841]
Step 2 of 3: 6-phosphogluconolactonase (EC 3.1.1.31). Genes: pgl (Rsw2DRAFT_3234, C8S5A5)
  6-phospho-D-glucono-1,5-lactone + H2O = 6-phospho-D-gluconate + H(+) [RHEA:12556]
